7-cyano-7-deazaguanine biosynthesis in Adhaeretor mobilis

Class: Purine metabolism. Proteins placed by automatic annotation (unreviewed entries).

Member: 6-carboxytetrahydropterin synthase (EC 4.1.2.50). Genes: HG15A2_01530 (A0A517MPU5), HG15A2_09930 (A0A517MS75), queD (HG15A2_31970, A0A517MYC7)
  7,8-dihydroneopterin 3'-triphosphate + H2O = 6-carboxy-5,6,7,8-tetrahydropterin + triphosphate + acetaldehyde + 2 H(+) [RHEA:27966]
Member: 7-carboxy-7-deazaguanine synthase (EC 4.3.99.3). Genes: queE (HG15A2_34900, A0A517MZ62)
  6-carboxy-5,6,7,8-tetrahydropterin + H(+) = 7-carboxy-7-carbaguanine + NH4(+) [RHEA:27974]
Member: 7-cyano-7-deazaguanine synthase (EC 6.3.4.20). Genes: queC (HG15A2_34890, A0A517MZ73)
  7-carboxy-7-carbaguanine + NH4(+) + 2 ATP = 7-cyano-7-carbaguanine + 2 AMP + 2 diphosphate + 2 H(+) [RHEA:27982]
